Target: A0A0G2JZU6
Organism: Rattus norvegicus (translated from human by orthology)
Evidence: text mining, prediction, high-throughput screens or automatic expansion of pathway diagrams; not curated as such by hand
Identifier: A0A0G2JZU6

Text-mined or predicted regulation:
1. Myc (Myc proto-oncogene protein) represses transcription of A0A0G2JZU6 [ExTRI, GEREDB; PMID 12729735]
2. Transcription factors without a cited paper, each regulates transcription of A0A0G2JZU6: A0A8I5ZMQ8, Egr1, Esr1, Fos, Foxa1, Gata2, Gata3, Hnf4a, Runx1, Tal1, Tfap2c [PAZAR, DoRothEA confidence D]; A0A8I6AEB9, A6HL66, Mbd2, Pou4f2 [ReMap, DoRothEA confidence D]; A6IHU9 [ARACNe-GTEx, PAZAR, DoRothEA confidence D]; Ep300 [ENCODE-distal]